# Hsf4
Organism: Mus musculus (translated from human by orthology)
Identifier: Q9R0L1
Protein name: Heat shock factor protein 4

Regulation collected from pathway and interaction resources:
Mapk1 (Mitogen-activated protein kinase 1) acts on Hsf4 [HPRD, InnateDB, PhosphoPoint, PhosphoSite; PMID 16581800, 20620219, 30316871]
Mapk8 acts on Hsf4 [ELM, HPRD, PhosphoPoint; PMID 26538579, 16581800]
Map2k6 (Dual specificity mitogen-activated protein kinase kinase 6) activates Hsf4 [PhosphoSite, SIGNOR, iPTMnet; PMID 24361130]
Mapk14 (Mitogen-activated protein kinase 14) acts on Hsf4 [HPRD, PhosphoPoint; PMID 16581800]
Mapk3 (Mitogen-activated protein kinase 3) acts on Hsf4 [HPRD, InnateDB, PhosphoPoint, PhosphoSite; PMID 16581800]
Foxp3 (Forkhead box protein P3) regulates transcription of Hsf4 [HTRIdb; PMID 20554955]
Phosphorylation at Ser298 by Mapk3 [PhosphoSite]; Mapk1 [PhosphoSite]
Phosphorylation at Thr471 by Map2k6 [PhosphoSite, SIGNOR; PMID 24361130]
Binding partners, no direction known: Dusp26 [HPRD, InnateDB, Lit-BM-17; PMID 16581800]; Hsf2 [BioGRID, HINT; PMID 21258402, 33961781]; Sestd1 [HINT, HuRI; PMID 33961781]